Organism: Zea mays CML333
Source: MaizeGDB_E2P2_CML333 E2P2 pathway table (computationally predicted pathway/genome database)

Reaction steps:
1. an sn-glycerol 3-phosphate + H2O => an alcohol + sn-glycerol 3-phosphate + H+ (EC 3.1.4.46)
   enzyme: glycerophosphodiester phosphodiesterase, encoded by Zm00026ab034250, Zm00026ab036340, Zm00026ab050350, Zm00026ab085220, Zm00026ab157210, Zm00026ab169240, Zm00026ab174850, Zm00026ab184830, Zm00026ab201720, Zm00026ab208830, Zm00026ab237180, Zm00026ab244510, Zm00026ab248120, Zm00026ab330230, Zm00026ab330970, Zm00026ab338860, Zm00026ab373180, Zm00026ab427790
2. an electron-transfer quinone + sn-glycerol 3-phosphate [in] => an electron-transfer quinol + glycerone phosphate [in] (EC 1.1.5.3; location: inner membrane (sensu Gram-negative Bacteria))
   enzyme: glycerol-3-phosphate dehydrogenase, encoded by Zm00026ab422290

Genes (19): Zm00026ab034250, Zm00026ab036340, Zm00026ab050350, Zm00026ab085220, Zm00026ab157210, Zm00026ab169240, Zm00026ab174850, Zm00026ab184830, Zm00026ab201720, Zm00026ab208830, Zm00026ab237180, Zm00026ab244510, Zm00026ab248120, Zm00026ab330230, Zm00026ab330970, Zm00026ab338860, Zm00026ab373180, Zm00026ab427790, Zm00026ab422290

Pathway name: glycerophosphodiester degradation

Identifier: PWY-6952
Pathway class: Glycerol Degradation
Linked pathways: glycerone phosphate -> glycolysis I (from glucose 6-phosphate)
Evidence in the reference record: experimental

Summary (from the reference record of this pathway):
Escherichia coli K12 possesses two systems the salvage of glycerophosphoryl diesters, the Glp system and the Ugp system.

In the Glp system, the glpQ gene encodes a periplasmic glycerophosphoryl diester phosphodiesterase (periplasmic GDP) which hydrolyzes deacylated phospholipids to an alcohol and sn-glycerol 3-phosphate. The latter is then transported into the cell by the GlpT transporter. Periplasmic GDP is specific for the glycerophospho- moiety of the substrate, while the alcohol can be any one of several alcohols. This provides the cell with the capability of channeling a wide variety of glycerophosphodiesters into the glpQT-encoded dissimilatory system.

In the Ugp system the diesters are hydrolyzed during transport at the cytoplasmic side of the inner membrane to sn-glycerol 3-phosphate and an alcohol by a cytoplasmic GDP, an enzyme encoded by the ugpQ gene. The Ugp system is induced when the cells are starved for inorganic phospate, which is generates phosphate by the system [PMID 1851953].

In Escherichia coli sn-glycerol 3-phosphate can be further metabolized to glycerone phosphate by either of two membrane-bound enzymes, depending on the growth conditions. The presumed role of this process is the salvage of glycerol and glycerol phosphates generated by the breakdown of phospholipids and triacylglycerol. Under aerobic conditions, a homodimeric aerobic glycerol-3-P dehydrogenase (encoded by the glpD gene) is produced, which can accept either oxygen or nitrate as the electron acceptor [PMID 340460]. Under anaerobic conditions, a different glycerol-3-P dehydrogenase is preferentially expressed. This tri-heteromeric protein complex, which is encoded by the glpACB operon, channels the electrons from sn-glycerol 3-phosphate to either fumarate or nitrate [PMID 3286606].
